# Protein modification > phosphorylation > TKL protein kinase superfamily > protein kinase (LRR-III)

Organism: Solanum lycopersicum
Source: MapMan bin assignment (MapMan store resource 539)

Genes assigned to this bin (38):
- PRK1 (receptor-like protein kinase)
- LOC101254257 (probable inactive receptor kinase At1g48480)
- LOC101244333 (probable inactive receptor kinase At5g67200)
- LOC101247315 (probable inactive receptor kinase At5g67200)
- Solyc02g070000
- LOC101266357 (pollen receptor-like kinase 4)
- LOC101252259 (probable inactive receptor kinase At5g58300)
- LOC101265354 (probable inactive receptor kinase At4g23740)
- LOC101264309 (probable inactive receptor kinase At4g23740)
- Solyc06g082610
- LOC101262918 (probable leucine-rich repeat receptor-like protein kinase IMK3)
- LOC101263744 (LRR receptor-like serine/threonine-protein kinase GHR1)
- LOC101265972 (LRR receptor-like serine/threonine-protein kinase GHR1)
- LOC101268851 (probable inactive receptor kinase At1g48480)
- LOC101248763 (pollen receptor-like kinase 1)
- Solyc03g111800
- LOC101259548 (leucine-rich repeat receptor-like serine/threonine/tyrosine-protein kinase SOBIR1)
- LOC101263751 (putative kinase-like protein TMKL1)
- LOC101244183 (receptor protein kinase-like protein ZAR1)
- Solyc04g008650
- LOC101265921 (receptor protein kinase-like protein ZAR1)
- LOC101255081 (probable inactive receptor kinase At2g26730)
- PRK3 (receptor-like protein kinase 3)
- Solyc09g015170
- LOC101252632 (probable LRR receptor-like serine/threonine-protein kinase At4g37250)
- LOC101265519 (putative kinase-like protein TMKL1)
- Solyc06g048560
- LOC101247929 (probable inactive receptor kinase At1g48480)
- Solyc03g019830
- LOC109120363 (probable leucine-rich repeat receptor-like protein kinase)
- LOC101251258 (leucine-rich repeat protein kinase family protein)
- LOC101263638 (probable inactive receptor kinase At5g58300)
- Solyc03g122230
- Solyc03g064010
- LOC101248930 (probable LRR receptor-like serine/threonine-protein kinase At4g37250)
- PRK2 (receptor-like protein kinase)
- LOC101263033 (probable leucine-rich repeat receptor-like protein kinase IMK3)
- LOC101247455 (leucine-rich repeat receptor-like protein kinase PXC1)

Identifier: 18.4.1.3
Parent bin: Protein modification > phosphorylation > TKL protein kinase superfamily
